Carnitine biosynthesis in Oceanisphaera arctica

Class: Amine and polyamine biosynthesis. Proteins placed by automatic annotation (unreviewed entries).

Other members. Genes: UN63_11110 (A0A2P5TKY0)
